Organism: Amborella trichopoda
Source: MapMan bin assignment (PLAZA 5.0)

Component (2):
ATR0693G307, ATR0772G012

Component (3):
ATR0099G033, ATR0099G068, ATR0665G348

MapMan bin: RNA biosynthesis > RNA polymerase II-dependent transcription > transcription elongation > SPT4-SPT5 transcription elongation complex
Identifier: 15.3.5.3
Parent bin: RNA biosynthesis > RNA polymerase II-dependent transcription > transcription elongation
Child terms with annotated genes: RNA biosynthesis > RNA polymerase II-dependent transcription > transcription elongation > SPT4-SPT5 transcription elongation complex > component SPT4 (2); RNA biosynthesis > RNA polymerase II-dependent transcription > transcription elongation > SPT4-SPT5 transcription elongation complex > component SPT5 (3)
